Exchange and demand reactions in Brevinema sp.
Subsystem of Brevinema_sp__NWS_MAG_00002__testmultiplegenomes_RAST_fbamodel_SEED_model (TheMEMOLab/SalmonMicrobialGenomeAtlas_SMGA), a genome-scale metabolic model of Brevinema sp.. It holds 116 reactions.

Boundary reactions, extracellular_0, both ways: H+; Adenosine; Fumarate; Succinate; Pb; L-alanylglycine; Deoxyuridine; ala-L-Thr-L; ala-L-glu-L; Salicin; Cd2+; Inosine; GLUM; D-Fructose; L-Glutamate; Na+; Cytidine; Cu2+; Thymidine; D-Mannitol; Cys-Gly; L-Arginine; Ornithine; Maltose; Gly-Met; Phosphate; Deoxyadenosine; Uridine; ala-L-asp-L; Deoxycytidine; Sucrose; Dulcose; Gly-Phe; Spermidine; L-Aspartate; N-Acetyl-D-glucosamine; Gly-Cys; Ursin; Deoxyguanosine; Putrescine; Gly-Gln; Deoxyinosine; Sorbitol; Mg; D-Mannose; L-Lactate; L-Tryptophan; Gly-Tyr; fe3; Hg2+; Ala-Leu; gly-asp-L; D-Glucose; TRHL; gly-pro-L; Gly-Leu; BIOT; O2; gly-glu-L; Ala-Gln; met-L-ala-L; gly-asn-L; Methanol; Ala-His; CELB; Ala-Ala; Enterobactin; Fe-enterochlin; CO2; Methane; H2; H2O; L-Lysine; L-Histidine; L-Isoleucine; Niacin; L-Methionine; L-Tyrosine; Glycine; L-Threonine; PAN; L-Serine; L-Alanine; Heme; L-Leucine; Cbl; Riboflavin; Thiamin; L-Phenylalanine; Folate; Pyridoxal; L-Asparagine; L-Proline; S-Adenosyl-L-methionine; L-Cysteine; L-Valine; L-Glutamine; Co2+; Cl-; Chorismate; Sulfate; NH3; K+; Ca2+; meso-2,6-Diaminopimelate; CoA; Mn2+; 4-Hydroxybenzoate; Myristic acid; NADP; ddca; GTP; 1,2-Diacyl-sn-glycerol dioctadecanoyl; Zn2+; S-Ribosylhomocysteine.
Boundary reactions, cytosol_0, both ways: Biomass.